CDC23: predicted functional interactions
Reactome functional interaction network. Organism: Homo sapiens.

- CDC23 has a predicted functional interaction (classifier score) with FBXO5 (0.95), HECW2 (0.89), KIF18A (0.94), KIF2B (0.89), KLHL7 (0.89), LATS2 (0.89), SKP1 (0.93), USP37 (0.90).